# Arginine biosynthesis - Priestia aryabhattai
KEGG pathway parh00220
Organism: Priestia aryabhattai (Prokaryotes > Bacteria > Bacilli > Priestia)
The steps and any description are KEGG's general ones. This genome's genes are matched to them by orthology.
Only part of this genome's gene assignments is listed here.
Class: Metabolism > Amino acid metabolism

Ornithine biosynthesis, glutamate => ornithine (module M00028, complete in this genome)
(1) L-Glutamate => N-Acetyl-L-glutamate. Acetyl-CoA + L-Glutamate <=> CoA + N-Acetyl-L-glutamate (R00259, EC 2.3.1.1). Catalysed by glutamate N-acetyltransferase / amino-acid N-acetyltransferase: argJ (I5S86_05815); amino-acid N-acetyltransferase: argA (I5S86_02295).
(2) N-Acetyl-L-glutamate => N-Acetyl-L-glutamate 5-phosphate. ATP + N-Acetyl-L-glutamate <=> ADP + N-Acetyl-L-glutamate 5-phosphate (R02649, EC 2.7.2.8). Catalysed by acetylglutamate kinase: argB (I5S86_01625).
(3) N-Acetyl-L-glutamate 5-phosphate => N-Acetyl-L-glutamate 5-semialdehyde. Reaction R03443.
(4) N-Acetyl-L-glutamate 5-semialdehyde => N-Acetylornithine. N-Acetylornithine + 2-Oxoglutarate <=> N-Acetyl-L-glutamate 5-semialdehyde + L-Glutamate (R02283, EC 2.6.1.11). Catalysed by acetylornithine/N-succinyldiaminopimelate aminotransferase: I5S86_26975.
(5) N-Acetylornithine => L-Ornithine. N-Acetylornithine + H2O <=> Acetate + L-Ornithine (R00669, EC 3.5.1.16). Catalysed by acetylornithine deacetylase: argE (I5S86_02290), argE (I5S86_16285). Alternatively: N-Acetylornithine + L-Glutamate <=> L-Ornithine + N-Acetyl-L-glutamate (R02282, EC 2.3.1.35). Catalysed by glutamate N-acetyltransferase / amino-acid N-acetyltransferase: argJ.

Arginine biosynthesis, ornithine => arginine (module M00844, complete in this genome)
(1) Carbamoyl phosphate + L-Ornithine => L-Citrulline. Carbamoyl phosphate + L-Ornithine <=> Orthophosphate + L-Citrulline (R01398, EC 2.1.3.3). Catalysed by ornithine carbamoyltransferase: argF (I5S86_06585), I5S86_23825.
(2) L-Citrulline + L-Aspartate => N-(L-Arginino)succinate. ATP + L-Citrulline + L-Aspartate <=> AMP + Diphosphate + N-(L-Arginino)succinate (R01954, EC 6.3.4.5). Catalysed by argininosuccinate synthase: I5S86_06630.
(3) N-(L-Arginino)succinate => L-Arginine + Fumarate. N-(L-Arginino)succinate <=> Fumarate + L-Arginine (R01086, EC 4.3.2.1). Catalysed by argininosuccinate lyase: argH (I5S86_02160).

Ornithine-ammonia cycle (module M00978, partly present)
(1) Ammonia => L-Glutamine. ATP + L-Glutamate + Ammonia <=> ADP + Orthophosphate + L-Glutamine (R00253, EC 6.3.1.2). Catalysed by glutamine synthetase: I5S86_01585, I5S86_02300, I5S86_02305, glnA (I5S86_02980), I5S86_10130, glnT (I5S86_14540), I5S86_16025, I5S86_17325, I5S86_21420, I5S86_21960.
(2) L-Glutamine => Carbamoyl phosphate. 2 ATP + L-Glutamine + HCO3- + H2O <=> 2 ADP + Orthophosphate + L-Glutamate + Carbamoyl phosphate (R00575, EC 6.3.5.5). Catalysed by carbamoyl-phosphate synthase large subunit: carB (I5S86_04465); carbamoyl-phosphate synthase small subunit: carA (I5S86_04460).
(3) Carbamoyl phosphate => L-Citrulline. Reaction R01398 (argF, I5S86_23825), as in step 1 of module M00844.
(4) L-Citrulline => N-(L-Arginino)succinate. Reaction R01954 (I5S86_06630), as in step 2 of module M00844.
(5) N-(L-Arginino)succinate => L-Arginine. Reaction R01086 (argH), as in step 3 of module M00844.
(6) L-Arginine => CO2 + Ammonia. Reaction R13308.

Further reactions
N-Acetyl-L-citrulline => L-Citrulline. N-Acetyl-L-citrulline + H2O <=> Acetate + L-Citrulline (R09107, EC 3.5.1.16). Catalysed by acetylornithine deacetylase: argE.
L-Glutamate <=> Ammonia. L-Glutamate + NAD+ + H2O <=> 2-Oxoglutarate + Ammonia + NADH + H+ (R00243, EC 1.4.1.2). Catalysed by glutamate dehydrogenase: I5S86_08900.
Ammonia <=> Carbamoyl phosphate. ATP + Ammonia + HCO3- <=> ADP + Carbamoyl phosphate + H2O (R00150, EC 2.7.2.2). Catalysed by carbamate kinase: arcC (I5S86_23830).
L-Glutamate <=> Ammonia. L-Glutamate + NADP+ + H2O <=> 2-Oxoglutarate + Ammonia + NADPH + H+ (R00248, EC 1.4.1.4). Catalysed by glutamate dehydrogenase (NADP+): gdhA (I5S86_25225).
L-Arginine <=> L-Citrulline. L-Arginine + H2O <=> L-Citrulline + Ammonia (R00552, EC 3.5.3.6). Catalysed by arginine deiminase: arcA (I5S86_23820).
L-Glutamine => Ammonia. L-Glutamine + H2O <=> L-Glutamate + Ammonia (R00256, EC 6.3.5.5). Catalysed by carbamoyl-phosphate synthase large subunit: carB; carbamoyl-phosphate synthase small subunit: carA.
Urea => Ammonia + HCO3-. Urea + 2 H2O <=> HCO3- + 2 Ammonia (R13420, EC 3.5.1.5). Catalysed by urease subunit alpha: ureC (I5S86_13055).
2-Oxoglutarate => L-Glutamate. L-Alanine + 2-Oxoglutarate <=> Pyruvate + L-Glutamate (R00258, EC 2.6.1.2). Catalysed by alanine-synthesizing transaminase: I5S86_08230.

Modules complete in this genome
Ornithine biosynthesis, glutamate => ornithine (M00028)
Arginine biosynthesis, ornithine => arginine (M00844)
